Glyoxylate and dicarboxylate metabolism in Gardnerella piotii
Subsystem of 2792977.4 (emmamglass/bacterialvaginosis_interactions), a genome-scale metabolic model of Gardnerella piotii. It holds 3 reactions and 5 genes.
The model file names no subsystems; reactions are grouped by the subsystem or pathway that their identifiers have in BiGG, VMH, KEGG or MetaCyc, so a group may be only a fragment of its pathway.
Identifiers like gvh:HMPREF9231_0868 are KEGG genes, often of other species, which seem to stand in for this genome's matching genes.

1. 1,2-Ethanediol:Nad+ Oxidoreductase (rxn01305_c), EC 1.1.1.77
   1,2-Ethanediol + NAD <=> NADH + H+ + Glycolaldehyde  (cytosol)
   Genes: gvh:HMPREF9231_0868

2. Phosphoglycolate Phosphatase, Glyoxysomal (rxn35247_c), EC 3.1.3.18
   2-Phosphoglycolate + H2O => Glycolate + Phosphate  (cytosol)
   Genes: cgy:CGLY_10085 or acac:EYQ97_09225 or gvh:HMPREF9231_0751

3. Formyltetrahydrofolate Hydrolase (rxn32194_c), EC 3.5.1.10
   H2O + 10-Formyltetrahydrofolate <=> Formate + H+ + Tetrahydrofolate  (cytosol)
   Genes: hae:halTADL_3051